Glycerolipid metabolism - Chitinimonas koreensis
KEGG pathway cks00561
Organism: Chitinimonas koreensis (Prokaryotes > Bacteria > Betaproteobacteria > Chitinimonas)
Genes are placed on KEGG's reference pathway by orthology. The organism may not use every step.
Class: Metabolism > Lipid metabolism

Acylglycerol degradation (module M00098, partly present)
Step 1: Triacylglycerol => 1,2-Diacyl-sn-glycerol. Triacylglycerol + H2O <=> 1,2-Diacyl-sn-glycerol + Fatty acid (R02250, EC 3.1.1.3). Catalysed by triacylglycerol lipase: H9L41_22465.
Step 2: 1,2-Diacyl-sn-glycerol => 1-Acylglycerol. 1,2-Diacyl-sn-glycerol + H2O <=> 1-Acylglycerol + Fatty acid (R02687, EC 3.1.1.3). Catalysed by triacylglycerol lipase: H9L41_22465.
Step 3: 1-Acylglycerol => Glycerol. Reaction R01351. No gene is listed for this step.

Further reactions
* sn-Glycerol 3-phosphate => 1-Acyl-sn-glycerol 3-phosphate. sn-Glycerol 3-phosphate + Acyl-CoA <=> 1-Acyl-sn-glycerol 3-phosphate + CoA (R00851, EC 2.3.1.15). Catalysed by glycerol-3-phosphate O-acyltransferase: plsB (H9L41_01515).
* 1-Acyl-sn-glycerol 3-phosphate => Phosphatidate. Phosphatidate + CoA <=> 1-Acyl-sn-glycerol 3-phosphate + Acyl-CoA (R02241, EC 2.3.1.51). Catalysed by 1-acyl-sn-glycerol-3-phosphate acyltransferase: H9L41_02395.
* 1,2-Diacyl-sn-glycerol => Triacylglycerol. Triacylglycerol + CoA <=> 1,2-Diacyl-sn-glycerol + Acyl-CoA (R02251, EC 2.3.1.20). Catalysed by wax synthase / diacylglycerol O-acyltransferase: H9L41_15990.
* Glycerol => sn-Glycerol 3-phosphate. ATP + Glycerol <=> ADP + sn-Glycerol 3-phosphate (R00847, EC 2.7.1.30). Catalysed by glycerol kinase: glpK (H9L41_07450).
* Acyl phosphate + sn-Glycerol 3-phosphate => 1-Acyl-sn-glycerol 3-phosphate. Acyl phosphate + sn-Glycerol 3-phosphate <=> 1-Acyl-sn-glycerol 3-phosphate + Orthophosphate (R12241, EC 2.3.1.275). Catalysed by acyl phosphate:glycerol-3-phosphate acyltransferase: plsY (H9L41_15140).
* 1,2-Diacyl-sn-glycerol => Phosphatidate. ATP + 1,2-Diacyl-sn-glycerol <=> ADP + Phosphatidate (R02240, EC 2.7.1.107). Catalysed by diacylglycerol kinase (ATP): H9L41_23335.
* 1,2-Diacyl-sn-glycerol => 1,2-Diacyl-3-alpha-D-glucosyl-sn-glycerol. UDP-glucose + 1,2-Diacyl-sn-glycerol <=> UDP + 1,2-Diacyl-3-alpha-D-glucosyl-sn-glycerol (R10850, EC 2.4.1.337). Catalysed by 1,2-diacylglycerol 3-alpha-glucosyltransferase: H9L41_08980.
* D-Glycerate => 2-Phospho-D-glycerate. D-Glycerate + ATP <=> 2-Phospho-D-glycerate + ADP (R08572, EC 2.7.1.165). Catalysed by glycerate 2-kinase: H9L41_09220.
* Acyl-[acyl-carrier protein] => Acyl phosphate. Acyl-[acyl-carrier protein] + Orthophosphate <=> Acyl phosphate + Acyl-carrier protein (R12240, EC 2.3.1.274). Catalysed by phosphate acyltransferase: plsX (H9L41_06035).
